Dimethylallyl diphosphate biosynthesis in Paraglaciecola psychrophila 170

Class: Isoprenoid biosynthesis. Proteins placed by automatic annotation (unreviewed entries).

Sub-pathway: dimethylallyl diphosphate from (2E)-4-hydroxy-3-methylbutenyl diphosphate
Step 1 of 1: 4-hydroxy-3-methylbut-2-enyl diphosphate reductase (EC 1.17.7.4). Genes: ispH (C427_1679, K7AJ78)
  isopentenyl diphosphate + 2 oxidized [2Fe-2S]-[ferredoxin] + H2O = (2E)-4-hydroxy-3-methylbut-2-enyl diphosphate + 2 reduced [2Fe-2S]-[ferredoxin] + 2 H(+) [RHEA:24488]
  dimethylallyl diphosphate + 2 oxidized [2Fe-2S]-[ferredoxin] + H2O = (2E)-4-hydroxy-3-methylbut-2-enyl diphosphate + 2 reduced [2Fe-2S]-[ferredoxin] + 2 H(+) [RHEA:24825]

Sub-pathway: dimethylallyl diphosphate from isopentenyl diphosphate
Step 1 of 1: isopentenyl-diphosphate Delta-isomerase (EC 5.3.3.2). Genes: idi (C427_1919, K7A2J4)
  isopentenyl diphosphate = dimethylallyl diphosphate [RHEA:23284]
